Chromatin organisation > nucleosome remodeling > other chromatin remodeling activities > SSO1653-like group > chromatin remodeling factor (SHPRH)
Elaeis guineensis, MapMan bin assignment (PLAZA 5.0)

Identifier: 12.4.8.2.1
Parent bin: Chromatin organisation > nucleosome remodeling > other chromatin remodeling activities > SSO1653-like group

Genes assigned to this bin (2):
- p5.00_sc00007_p0111
- p5.00_sc00032_p0056
